Phosphatidylglycerol biosynthesis in Falsigemmobacter faecalis

Class: Phospholipid metabolism. Proteins placed by automatic annotation (unreviewed entries).

Sub-pathway: phosphatidylglycerol from CDP-diacylglycerol
Step 2 of 2: phosphatidylglycerophosphatase (EC 3.1.3.27). Genes: EG244_07835 (A0A3P3DQ63)
  a 1,2-diacyl-sn-glycero-3-phospho-(1'-sn-glycero-3'-phosphate) + H2O = a 1,2-diacyl-sn-glycero-3-phospho-(1'-sn-glycerol) + phosphate [RHEA:33751]
